Nitrogen metabolism - Bifidobacterium subtile
KEGG pathway bsue00910
Organism: Bifidobacterium subtile (Prokaryotes > Bacteria > Actinomycetota > Bifidobacterium)
Projected from a reference pathway through KEGG orthologs, so not all of it need apply to this organism.
Class: Metabolism > Energy metabolism

The biological process of the nitrogen cycle is a complex interplay among different microorganisms catalyzing different reactions, where nitrogen is found in various oxidation states ranging from +5 in nitrate to -3 in ammonia. The core nitrogen cycle involves four reduction pathways and two oxidation pathways. Nitrogen fixation is the process of reducing atmospheric molecular nitrogen to ammonia, a biologically useful reduced form incorporated into amino acids and other vital compounds. The ability of fixing atmospheric nitrogen by the nitrogenase enzyme complex is present in restricted prokaryotes (diazotrophs). The other reduction pathways are assimilatory nitrate reduction and dissimilatory nitrate reduction both for conversion to ammonia, and denitrification. Denitrification is a respiration in which nitrate or nitrite is reduced as a terminal electron acceptor under low oxygen or anoxic conditions, producing gaseous nitrogen compounds (N2, NO and N2O) to the atmosphere. The two oxidation pathways are nitrification and anaerobic ammonium oxidation (anammox). Nitrification is the oxidation of ammonia (NH3) with oxygen into nitrite followed by the oxidation of nitrite into nitrate. The first step is performed by ammonia-oxidizing microorganisms (e.g., Nitrosomonas and Nitrosococcus) and the second step by nitrite-oxidizing microorganisms (e.g., Nitrobacter). Anammox is a biochemical process of oxidizing ammonium (NH4+) into dinitrogen gas (N2) using nitrite as an electron acceptor. It occurs in the anammoxosome, a membrane bound compartment inside the cytoplasm, of anammox bacteria (e.g., Planctomycetes).

Reactions
* Nitrite => Nitric oxide. Nitric oxide + H2O + Ferricytochrome c <=> Nitrite + Ferrocytochrome c + H+ (R00783, EC 1.7.2.1). Catalysed by nitrite reductase (NO-forming): BS3272_11035.
* Nitrite => Nitric oxide. Nitric oxide + H2O + Oxidized azurin <=> Nitrite + Reduced azurin + H+ (R00785, EC 1.7.2.1). Catalysed by nitrite reductase (NO-forming): BS3272_11035.
* Ammonia => L-Glutamine. ATP + L-Glutamate + Ammonia <=> ADP + Orthophosphate + L-Glutamine (R00253, EC 6.3.1.2). Catalysed by glutamine synthetase: glnA (BS3272_03250), glnA (BS3272_05910).
* L-Glutamate <=> Ammonia. L-Glutamate + NADP+ + H2O <=> 2-Oxoglutarate + Ammonia + NADPH + H+ (R00248, EC 1.4.1.13, 1.4.1.4). Catalysed by glutamate dehydrogenase (NADP+): gdhA (BS3272_10670); glutamate synthase (NADPH) large chain: gltB (BS3272_06030); glutamate synthase (NADPH) small chain: BS3272_06025.
* L-Glutamine => L-Glutamate. 2 L-Glutamate + NADP+ <=> L-Glutamine + 2-Oxoglutarate + NADPH + H+ (R00114, EC 1.4.1.13). Catalysed by glutamate synthase (NADPH) large chain: gltB; glutamate synthase (NADPH) small chain: BS3272_06025.
* CO2 => HCO3-. HCO3- + H+ <=> CO2 + H2O (R10092, EC 4.2.1.1). Catalysed by carbonic anhydrase: BS3272_11170.
